# Protein biosynthesis > organelle machinery > mitochondrial ribosome > large ribosomal subunit proteome > component mtRPL3

Organism: Petunia axillaris
Source: MapMan bin assignment (PLAZA 5.0)

Genes assigned to this bin (1):
- Peaxi162Scf00126g01027

Identifier: 17.7.1.1.4
Parent bin: Protein biosynthesis > organelle machinery > mitochondrial ribosome > large ribosomal subunit proteome
